Organism: Burkholderia puraquae. Proteins placed by automatic annotation (unreviewed entries).

Sub-pathway: 7,8-diaminononanoate from 8-amino-7-oxononanoate (SAM route)
Step 1 of 1: adenosylmethionine--8-amino-7-oxononanoate transaminase (EC 2.6.1.62). Genes: bioA (B7G54_31585, A0A1X1P882)
  (8S)-8-amino-7-oxononanoate + S-adenosyl-L-methionine = S-adenosyl-4-methylsulfanyl-2-oxobutanoate + (7R,8S)-7,8-diammoniononanoate [RHEA:16861]

Sub-pathway: biotin from 7,8-diaminononanoate
Step 1 of 2: dethiobiotin synthase (EC 6.3.3.3). Genes: bioD (B7G54_31595, A0A1X1P849)
  (7R,8S)-7,8-diammoniononanoate + CO2 + ATP = (4R,5S)-dethiobiotin + ADP + phosphate + 3 H(+) [RHEA:15805]
Step 2 of 2: biotin synthase (EC 2.8.1.6). Genes: bioB (B7G54_31600, A0A1X1P8A6)
  (4R,5S)-dethiobiotin + (sulfur carrier)-SH + 2 reduced [2Fe-2S]-[ferredoxin] + 2 S-adenosyl-L-methionine = (sulfur carrier)-H + biotin + 2 5'-deoxyadenosine + 2 L-methionine + 2 oxidized [2Fe-2S]-[ferredoxin] [RHEA:22060]

Not placed at a step:
Member: malonyl-[acyl-carrier protein] O-methyltransferase (EC 2.1.1.197). Genes: bioC (B7G54_28830, A0A1X1P9M0)
  malonyl-[ACP] + S-adenosyl-L-methionine = malonyl-[ACP] methyl ester + S-adenosyl-L-homocysteine [RHEA:17105]
Member: 8-amino-7-oxononanoate synthase (EC 2.3.1.47). Genes: bioF (B7G54_31590, A0A1X1P854)
  6-carboxyhexanoyl-[ACP] + L-alanine + H(+) = (8S)-8-amino-7-oxononanoate + holo-[ACP] + CO2 [RHEA:42288]

Pathway: biotin biosynthesis (cofactor biosynthesis) in Burkholderia puraquae.
